Organism: Ziziphus jujuba
Source: PlantRegMap
Method: promoter scan with the factor's binding motif, no further support

Genes with the motif in their promoter (2047):
LOC107418310, LOC107426238, LOC107408266, LOC107406929, LOC107430493, LOC107408551, LOC107418684, LOC107408477, LOC107409719, LOC107413391, LOC107408903, LOC107409454, LOC107410049, LOC107408830, LOC107403401, LOC107435336, LOC107405433, LOC107430058, LOC107428397, LOC107408369, LOC107434031, LOC107411342, LOC107409376, LOC107432136, LOC107430631,
LOC107404912, LOC107418882, LOC107412271, LOC107418743, LOC107408567, LOC107408126, LOC107425198, LOC107411571, LOC107428633, LOC107429179, LOC107409213, LOC107428211, LOC107407851, LOC107412330, LOC107422883, LOC107406715, LOC107409111, LOC107415315, LOC107427317, LOC107418326, LOC107421079, LOC107416524, LOC107409256, LOC107409284, LOC107411929,
LOC107427021, LOC107420930, LOC107410630, LOC107429388, LOC107425026, LOC107433657, LOC107408270, LOC107408233, LOC107426041, LOC107431831, LOC107407547, LOC107432374, LOC107418407, LOC107405467, LOC107405316, LOC107412755, LOC107432994, LOC107406923, LOC107425005, LOC107416069, LOC107421197, LOC107411020, LOC107431331, TRNAA-AGC, LOC107415912,
LOC107423002, LOC107425989, LOC107423977, LOC107429825, LOC107414371, LOC107405388, LOC107405137, LOC107408975, LOC107428122, LOC107424226, LOC107420658, LOC107409371, LOC107408972, LOC107406420, LOC107428311, LOC107407833, LOC107433468, LOC107409640, LOC107408422, LOC107403339, LOC107431007, LOC107405590, LOC107405459, LOC107408180, LOC107430184,
LOC107409702, LOC107428347, LOC107408420, LOC107415703, LOC107430966, LOC107433960, LOC107424059, LOC107422908, LOC107432458, LOC107413613, LOC107408296, LOC107429114, LOC107404628, LOC107412691, LOC107433573, LOC107404131, LOC107418825, LOC107404758, LOC107412545, LOC107426187, LOC107422356, LOC107432539, LOC107421738, LOC107406255, LOC107422166,
LOC107407906, LOC107434120, LOC107409647, LOC107407244, LOC107435751, LOC107415944, LOC107416078, LOC107408393, LOC107407716, LOC107409197, LOC107417550, LOC107415663, LOC107417629, LOC107409601, LOC107419135, LOC107408033, LOC107415415, LOC107408318, LOC107433750, LOC107409396, LOC107405182, LOC107413244, LOC107433925, LOC107405618, LOC107403580,
LOC107428607, LOC107425796, LOC107405503, LOC107405906, LOC107424739, LOC107412206, LOC107425486, LOC107407238, LOC107419887, LOC107421767, LOC107406975, LOC107434808, LOC107419620, LOC107407495, LOC107404779, LOC107414062, LOC107423893, LOC107409499, LOC107432990, LOC107409375, LOC107434294, LOC107426866, LOC107415526, LOC107409607, LOC107414623,
LOC107404321, LOC107415876, LOC107408749, LOC107415424, LOC107431427, LOC107407243, LOC107408145, TRNAL-AAG, LOC107406415, LOC107430153, LOC107423195, LOC107428663, LOC107433077, LOC107433310, LOC107422364, LOC107426029, LOC107428248, LOC107410254, LOC107417203, LOC107430209, LOC107410423, LOC107416005, LOC107414634, LOC107427991, LOC107412843,
LOC107425703, LOC107411740, LOC107416394, LOC107422372, LOC107429600, LOC107408986, LOC107413714, LOC107435913, LOC107420168, LOC107410263, LOC107410531, LOC107424357, LOC107412933, LOC107417956, LOC107412950, LOC107404367, LOC107408506, LOC107423392, LOC107433816, LOC107417155, LOC107410525, LOC107407909, LOC107413001, LOC107411529, LOC107407496,
LOC107427502, LOC107411728, LOC107431231, LOC107411588, LOC107405136, LOC107414565, LOC107417142, LOC107432749, LOC107416117, LOC107406394, LOC107424990, LOC107431752, LOC107428040, LOC107434895, LOC107433698, LOC107431339, TRNAT-GGU, LOC107415057, LOC107409427, LOC107405918, LOC107430898, LOC107433495, LOC107425265, LOC107427060, LOC107408159,
LOC107432299, LOC107412714, LOC107435320, LOC107418518, LOC107418553, LOC107408423, LOC107420966, LOC107409616, LOC107408538, LOC107410826, LOC107420172, LOC107429603, LOC107421961, LOC107409698, LOC107405729, LOC107412379, LOC107409238, LOC107423680, LOC107428067, LOC107422240, LOC107412823, LOC107410105, LOC107434024, LOC107420717, LOC107412504,
LOC107419636, LOC107412837, LOC107405138, LOC107434823, LOC107407326, LOC107433978, LOC107423181, LOC107430618, TRNAI-UAU, LOC107420751, LOC107421830, LOC107411693, LOC107419717, LOC107411625, LOC107435514, LOC107411073, LOC107429819, LOC107435456, LOC107407548, LOC107432110, LOC107412478, LOC107410066, LOC107412158, LOC107435998, LOC107434886,
LOC107411496, LOC107405052, LOC107427797, LOC107431758, LOC107433651, LOC107426075, LOC107411979, LOC107415762, LOC107420291, LOC107417134, LOC107421701, LOC107404559, LOC107428446, LOC107435545, LOC107421315, LOC107425046, LOC107408269, LOC107408236, LOC107434011, LOC107419333, LOC107407582, LOC107404352, LOC107407943, LOC107406332, LOC107425225,
LOC107433604, LOC107420873, LOC107409808, LOC107416711, LOC107426818, LOC107412394, LOC107408605, TRNAI-AAU, LOC107406720, LOC107407995, LOC107407857, LOC107413203, LOC107406557, LOC107423816, LOC107419231, LOC107426749, LOC107418668, LOC107403999, LOC107406317, LOC107405127, LOC107408905, LOC107420879, LOC107423343, LOC107421656, LOC107410099,
LOC107410904, LOC107414174, LOC107425168, LOC107408613, LOC107423466, LOC107433202, LOC107415218, LOC107415791, LOC107403702, LOC107424522, LOC107409674, LOC107413863, LOC107408122, LOC107409171, LOC107416249, LOC107409189, LOC107413218, LOC107407257, LOC107421821, LOC107425412, LOC107409943, LOC107420885, LOC107412194, LOC107426097, LOC107426849,
LOC107408639, LOC107409329, LOC107417440, LOC107408696, LOC107415202, LOC107409561, LOC107408308, LOC107420654, LOC107433987, LOC107432061, LOC107431084, LOC107427779, LOC107409796, LOC107415808, LOC107408892, LOC107425444, LOC107429531, LOC107409310, LOC107426573, LOC107428303, LOC107405292, LOC107430926, LOC107423485, LOC107425137, LOC107412876,
LOC107423710, LOC107434882, LOC107433390, LOC107425008, LOC107417548, LOC107411957, LOC107431406, LOC107417921, LOC107404954, LOC107414875, LOC107422320, LOC107420967, LOC107407904, LOC107428921, LOC107432477, LOC107407902, LOC107424501, LOC107412200, LOC107435480, LOC107404682, LOC107407596, LOC107418927, LOC107426409, LOC107435316, LOC107431875,
LOC107431802, LOC107428956, LOC107413409, LOC107431226, LOC107408036, LOC107407562, LOC107434556, LOC107422396, LOC107426770, LOC107434282, LOC107420224, TRNAR-ACG, LOC107424315, LOC107429286, LOC107415683, LOC107432227, LOC107403559, LOC107407258, LOC107405809, LOC107434766, LOC107409507, LOC107410930, LOC107409406, LOC107429635, LOC107429685,
LOC107408319, LOC107426067, LOC107409443, LOC107403587, LOC107404045, LOC107418190, LOC107435399, LOC107413210, LOC107415277, LOC107408354, LOC107414307, LOC107435131, LOC107431798, LOC107431895, LOC107414344, LOC107407734, LOC107409003, LOC107423651, LOC107428937, LOC107423663, LOC107416537, LOC107415379, LOC107415081, LOC107435303, LOC107419229,
LOC107409248, LOC107409025, LOC107426346, LOC107415925, LOC107408679, LOC107404903, LOC107412000, LOC107415358, LOC107428345, LOC107421486, LOC107411943, LOC107423213, LOC107420383, LOC107408274, LOC107424542, LOC107408533, LOC107424592, LOC107411490, LOC107424088, LOC107424089, LOC107415123, LOC107417913, LOC107421563, LOC107428009, LOC107407480,
LOC107425454, LOC107433256, LOC107419931, LOC107404397, LOC107422304, LOC107420555, LOC107406307, LOC107409308, LOC107411855, LOC107415655, LOC107416767, LOC107408021, LOC107421336, LOC107405903, LOC107409569, LOC107408114, LOC107416139, LOC107431284, LOC107419695, LOC107411879, LOC107423542, LOC107414934, LOC107429181, LOC107418194, LOC107421318,
LOC107410649, LOC107408022, LOC107430446, LOC107433565, LOC107435038, LOC107405697, LOC107417686, LOC107409082, LOC107411203, LOC107424115, LOC107408141, LOC107418864, LOC107405900, LOC107409905, LOC107408184, LOC107428828, LOC107409967, LOC107407370, LOC107420273, LOC107406145, LOC107412542, LOC107409128, LOC107408838, LOC107413966, LOC107420467,
LOC107407978, LOC107430830, LOC107424276, LOC107432087, LOC107426745, LOC107411877, LOC107421096, LOC107416978, LOC107411109, LOC107417264, LOC107433086, LOC107424718, LOC107428300, LOC107430477, LOC107425821, LOC107427631, LOC107428844, LOC107406260, LOC107409728, LOC107424595, LOC107419883, LOC107426441, LOC107428182, LOC107417607, LOC107434421,
LOC107408796, LOC107424828, LOC107413399, LOC107408345, LOC107420271, LOC107429340, LOC107409067, LOC107408854, LOC107431530, LOC107422868, LOC107423928, LOC107418490, LOC107407527, LOC107429304, LOC107419785, LOC107410620, LOC107422839, LOC107406481, LOC107432141, LOC107430693, LOC107433709, LOC107406424, LOC107414812, LOC107434118, TRNAK-UUU,
LOC107424931, LOC107435287, LOC107422492, LOC107409517, LOC107420034, LOC107408699, LOC107413527, LOC107433984, LOC107435601, LOC107409501, LOC107408037, LOC107406076, LOC107408458, LOC107427870, LOC107415825, LOC107410848, LOC107418652, LOC107413251, LOC107407167, LOC107435283, TRNAA-CGC, LOC107421881, LOC107403938, LOC107426312, LOC107427833,
LOC107409387, LOC107434774, LOC107409105, LOC107428955, LOC107409306, LOC107407953, LOC107408566, LOC107427524, LOC107431461, LOC107424942, LOC107431711, LOC107425343, LOC107426384, LOC107409050, LOC107420620, LOC107414260, LOC107412777, LOC107409054, LOC107412695, LOC107433136, LOC107412295, LOC107409366, LOC107426615, LOC107434836, LOC107435536,
LOC107424218, LOC107409336, LOC107408978, LOC107434608, LOC107428429, LOC107405892, LOC107408261, LOC107408737, LOC107407229, LOC107411623, LOC107428125, LOC107415705, LOC107414270, LOC107432558, LOC107429492, LOC107418305, LOC107430079, LOC107409268, LOC107408081, LOC107424583, LOC107415642, LOC107410457, LOC107409449, LOC107413475, LOC107409321,
LOC107432123, LOC107405747, LOC107409428, LOC107412658, LOC107431218, LOC107434309, LOC107417147, LOC107409219, LOC107408484, LOC107408091, LOC107428813, LOC107428688, LOC107408702, LOC107408102, LOC107408719, LOC107421301, LOC107416937, LOC107426415, LOC107427266, LOC107407991, LOC107426440, LOC107403798, LOC107409193, LOC107413122, LOC107405396,
LOC107408487, LOC107426719, LOC107404820, LOC107408321, LOC107435736, LOC107407726, LOC107414067, LOC107406360, LOC107418764, LOC107435759, LOC107407083, LOC107429827, LOC107409021, LOC107423829, LOC107431636, LOC107406430, LOC107405953, LOC107435249, LOC107435992, LOC107424841, LOC107406752, LOC107415075, LOC107403537, LOC107415064, LOC107404322,
LOC107406793, LOC107413172, LOC107412287, LOC107416593, LOC107404967, LOC107414134, LOC107408263, LOC107418589, LOC107431072, LOC107405170, LOC107431965, LOC107405705, LOC107411766, LOC107428447, LOC107420614, LOC107409464, LOC107411415, LOC107410072, LOC107410924, LOC107419043, LOC107428011, LOC107405091, LOC107414346, LOC107404183, LOC107413261,
LOC107408901, LOC107426185, LOC107406149, LOC107408272, LOC107416369, LOC107422102, LOC107420173, LOC107415308, LOC107405086, LOC107430448, LOC107419828, LOC107409911, LOC107422438, LOC107428491, LOC107422471, LOC107429869, LOC107409938, LOC107419641, LOC107435635, LOC107428108, LOC107407824, LOC107408153, LOC107407242, LOC107414728, LOC107411227,
LOC107409151, LOC107410709, LOC107426548, LOC107422318, LOC107434472, LOC107435392, LOC107405491, LOC107426326, LOC107418561, LOC107431887, LOC107419065, LOC107410219, LOC107409228, LOC107430108, LOC107403437, LOC107422872, LOC107412081, LOC107421153, LOC107403364, LOC107422035, LOC107417959, LOC107408711, LOC107417655, LOC107415418, LOC107408046,
LOC107408788, LOC107407936, LOC107418166, LOC107432833, LOC107404304, LOC107427794, LOC107417718, LOC107423548, LOC107433316, LOC107420515, LOC107419813, LOC107416305, LOC107410736, LOC107424352, LOC107419751, LOC107408210, LOC107407980, LOC107435552, LOC107421882, LOC107411215, LOC107425584, LOC107426805, LOC107432171, LOC107416032, LOC107414458,
LOC107410829, LOC107408817, LOC107421936, LOC107403876, LOC107431767, LOC107427959, LOC107405605, LOC107432099, LOC107408603, LOC107426597, LOC107419334, LOC107414318, LOC107435940, LOC107432962, LOC107407804, LOC107422596, LOC107417575, LOC107432465, LOC107415554, LOC107408790, LOC107407533, LOC107433041, LOC107429585, LOC107407694, LOC107432609,
LOC107434497, LOC107409533, LOC107408413, LOC107432235, LOC107418847, LOC107406537, LOC107435089, LOC107425432, LOC107404716, LOC107432901, LOC107434349, LOC107434469, LOC107418266, LOC107414501, LOC107426298, LOC107424713, LOC107408536, LOC107430145, LOC107413839, LOC107408552, LOC107417623, LOC107432757, LOC107429974, LOC107415528, LOC107423982,
LOC107415645, LOC107426884, LOC107425320, LOC107432215, LOC107411697, LOC107429909, LOC107434687, LOC107427068, LOC107433386, LOC107405812, LOC107408627, LOC107434346, LOC107410559, LOC107409133, LOC107423955, LOC107417852, LOC107416384, LOC107432715, LOC107408587, LOC107418816, LOC107427531, LOC107418431, LOC107406120, LOC107410323, LOC107423586,
LOC107427957, LOC107421684, LOC107425011, LOC107435678, LOC107432053, LOC107415978, LOC107427582, LOC107431685, LOC107408121, LOC107431401, LOC107428387, LOC107431353, LOC107419972, LOC107429046, LOC107403359, LOC107409150, LOC107407927, LOC107408075, LOC107422448, LOC107433179, LOC107418957, LOC107421411, LOC107408127, LOC107406345, LOC107421510,
LOC107427463, LOC107428954, LOC107412256, LOC107414165, LOC107435091, LOC107408356, LOC107414588, LOC107431490, LOC107428128, LOC107414258, LOC107411078, LOC107406303, LOC107426917, LOC107408466, LOC107410145, LOC107434276, LOC107409243, LOC107414530, LOC107420919, LOC107431067, LOC107423169, LOC107406814, LOC107420193, LOC107432343, LOC107409328,
LOC107408415, LOC107409581, LOC107432500, LOC107429549, LOC107414802, LOC107403438, LOC107406034, LOC107411058, LOC107414624, LOC107405097, LOC107421273, LOC107410847, LOC107423462, LOC107427165, LOC107410675, LOC107420368, LOC107424954, LOC107418835, LOC107421180, LOC107433327, LOC107408383, LOC107409395, LOC107408334, LOC107409874, LOC107404208,
LOC107407099, LOC107429692, LOC107416747, LOC107411214, LOC107408632, LOC107417832, LOC107420433, LOC107422155, LOC107434495, LOC107425777, LOC107408467, LOC107426266, LOC107419901, LOC107424597, LOC107426437, LOC107410230, LOC107423363, LOC107409194, LOC107414900, LOC107408038, LOC107422656, LOC107404380, LOC107405031, LOC107424936, LOC107434789,
LOC107434970, LOC107433050, LOC107409666, LOC107430933, LOC107426800, LOC107430082, LOC107418567, LOC107421444, LOC107404561, LOC107411030, LOC107410685, LOC107407742, LOC107431714, LOC107405026, LOC107408340, LOC107414846, LOC107423350, LOC107426382, LOC107409498, LOC107429247, LOC107425973, LOC107429725, LOC107403533, LOC107408670, LOC107419989,
LOC107414282, LOC107415447, LOC107408190, LOC107419608, LOC107411862, LOC107407880, LOC107432730, LOC107405326, LOC107410466, LOC107424008, LOC107429667, LOC107411554, LOC107420431, LOC107420954, LOC107435864, LOC107408111, LOC107405139, LOC107411575, LOC107408228, LOC107432914, LOC107432265, LOC107409458, LOC107411739, LOC107416729, LOC107430668,
LOC107435505, LOC107407774, LOC107408472, LOC107434429, LOC107423797, LOC107416914, LOC107412334, LOC107425979, LOC107432548, LOC107415309, LOC107422594, LOC107431823, LOC107407961, LOC107417255, LOC107409619, LOC107408973, LOC107428314, LOC107422879, LOC107423459, LOC107416944, LOC107420186, LOC107421000, LOC107408302, LOC107425413, LOC107408101,
LOC107415104, LOC107417988, LOC107434424, LOC107423251, LOC107412322, LOC107423308, LOC107409463, LOC107403338, LOC107417163, LOC107432483, LOC107428110, LOC107415738, LOC107431803, LOC107408406, LOC107408825, LOC107425736, LOC107432038, LOC107422742, LOC107430024, LOC107432048, LOC107403993, LOC107411872, LOC107411448, LOC107409623, LOC107412769,
LOC107418468, LOC107408137, LOC107414308, LOC107419666, LOC107408135, LOC107412836, LOC107404864, LOC107430091, LOC107404658, LOC107430322, LOC107415800, LOC107410782, LOC107433020, LOC107409686, LOC107433291, LOC107407786, LOC107406287, LOC107435901, LOC107411978, LOC107419721, LOC107421560, LOC107432261, LOC107409455, LOC107411845, LOC107409340,
LOC107435171, LOC107416093, LOC107435471, LOC107416252, LOC107416004, LOC107414520, LOC107408155, LOC107413096, LOC107421758, LOC107414858, LOC107433692, LOC107423950, LOC107418127, LOC107416832, LOC107404373, LOC107418576, LOC107427327, LOC107421806, LOC107416468, LOC107407624, LOC107433934, LOC107408391, LOC107430016, LOC107424986, LOC107411684,
LOC107410195, LOC107409069, LOC107407950, LOC107432230, LOC107423056, LOC107424766, LOC107420696, LOC107434077, LOC107414992, LOC107410180, LOC107406623, LOC107432035, LOC107405582, LOC107435349, LOC107423888, LOC107422659, LOC107426645, LOC107428560, LOC107405801, LOC107403619, LOC107408553, LOC107414315, LOC107405635, LOC107427388, LOC107415932,
LOC107416299, LOC107425945, LOC107406069, LOC107422105, LOC107430854, LOC107432967, LOC107433959, LOC107416413, LOC107407975, LOC107425217, LOC107416501, LOC107409001, LOC107420105, LOC107406106, LOC107424835, LOC107405686, LOC107434776, LOC107424516, LOC107431601, LOC107412180, LOC107425720, LOC107434425, LOC107418893, LOC107410341, LOC107431785,
LOC107408559, LOC107406877, LOC107408298, LOC107420384, LOC107407849, LOC107432395, LOC107420347, LOC107408743, LOC107412786, LOC107408429, LOC107409721, LOC107430965, LOC107406232, LOC107412518, LOC107410168, LOC107429684, LOC107422710, LOC107409289, LOC107419736, LOC107410652, LOC107429327, LOC107434875, LOC107410733, LOC107408335, LOC107420024,
LOC107430020, LOC107408355, LOC107409583, LOC107418596, LOC107422509, LOC107425888, LOC107419306, LOC107408364, LOC107410102, LOC107407441, LOC107407937, LOC107411426, LOC107404211, LOC107434289, LOC107406146, LOC107405963, LOC107408717, LOC107421544, LOC107405413, LOC107410253, LOC107408079, LOC107417398, LOC107423103, LOC107414457, LOC107420119,
LOC107416397, LOC107404639, LOC107428164, LOC107434438, TRNAT-AGU, LOC107403266, LOC107422216, LOC107411895, LOC107412834, LOC107426099, LOC107422061, LOC107428112, LOC107435140, LOC107426856, LOC107419442, LOC107415699, LOC107425455, LOC107408389, LOC107430167, LOC107404552, LOC107433534, LOC107432101, LOC107408140, LOC107408237, LOC107408003,
LOC107418446, LOC107405886, LOC107410484, LOC107435965, LOC107426723, LOC107434674, LOC107422034, LOC107412890, TRNAS-GCU, LOC107423171, LOC107431115, LOC107416514, LOC107408690, LOC107404196, LOC107420054, LOC107417389, LOC107425922, LOC107427716, LOC107429084, LOC107412445, LOC107411730, LOC107435383, LOC107404984, LOC107414299, LOC107424684,
LOC107418672, LOC107423454, LOC107426623, LOC107411885, LOC107407952, LOC107432584, LOC107404074, LOC107413478, LOC107428583, LOC107407907, LOC107409095, LOC107420932, LOC107419627, LOC107428324, LOC107403262, LOC107408682, LOC107407545, LOC107432031, LOC107427268, LOC107403325, LOC107420866, LOC107427363, LOC107407612, LOC107416027, LOC107421068,
LOC107409038, LOC107425358, LOC107408379, LOC107427998, LOC107431567, LOC107434246, LOC107420740, LOC107432006, LOC107406203, LOC107416636, LOC107430535, LOC107405699, LOC107408295, LOC107405438, LOC107424519, LOC107411333, LOC107426329, LOC107427834, LOC107430404, LOC107414041, LOC107409460, LOC107414123, LOC107423037, LOC107403740, LOC107404325,
LOC107408039, LOC107407626, LOC107426722, LOC107408500, LOC107408933, LOC107432298, LOC107409119, LOC107434551, LOC107421159, LOC107426023, LOC107409196, LOC107426161, LOC107409568, LOC107429697, LOC107408271, LOC107408893, LOC107406749, LOC107420251, LOC107411261, LOC107419968, LOC107413084, LOC107427489, LOC107416047, LOC107434673, LOC107409222,
LOC107403808, LOC107423216, LOC107408133, LOC107430892, LOC107422311, LOC107407604, LOC107415941, LOC107408277, LOC107431794, LOC107408060, LOC107419172, LOC107410039, LOC107430496, LOC107423416, LOC107432089, LOC107407587, LOC107415586, LOC107426939, LOC107427652, LOC107408405, LOC107415493, LOC107422508, LOC107421069, LOC107409771, LOC107408026,
LOC107431222, LOC107430623, LOC107407188, LOC107423978, LOC107429892, LOC107417054, LOC107433205, LOC107428550, LOC107408470, LOC107432511, LOC107411276, LOC107409185, LOC107407260, LOC107406722, LOC107426282, LOC107427488, LOC107410251, LOC107406297, LOC107407532, LOC107412972, LOC107407428, LOC107407684, LOC107409282, LOC107405293, LOC107411792,
LOC107425711, LOC107408092, LOC107422642, LOC107420920, LOC107407757, LOC107424157, LOC107415230, LOC107409400, LOC107411999, LOC107433813, LOC107426199, LOC107409252, LOC107420544, LOC107411626, LOC107433024, LOC107413317, LOC107434655, LOC107407063, LOC107418808, LOC107407425, LOC107426688, LOC107422626, LOC107415963, LOC107405280, LOC107408754,
LOC107412917, LOC107408826, LOC107409397, LOC107409690, LOC107420062, LOC107428911, LOC107426786, LOC107432478, LOC107414898, LOC107403538, LOC107413214, LOC107422453, LOC107409672, LOC107434353, LOC107426680, LOC107433687, LOC107409267, LOC107417007, LOC107423164, LOC107408430, LOC107421066, LOC107408220, LOC107411808, LOC107408499, LOC107407947,
LOC107409301, LOC107429493, LOC107403821, LOC107407816, LOC107414622, LOC107426066, LOC107411123, LOC107408264, LOC107429370, LOC107410682, LOC107425166, LOC107431124, LOC107404663, LOC107432219, LOC107407609, LOC107423382, LOC107414985, LOC107426332, LOC107429220, LOC107408486, LOC107434143, LOC107408206, LOC107418978, LOC107429368, LOC107414125,
LOC107408686, LOC107406328, TRNAR-CCU, LOC107424047, LOC107418988, LOC107410362, LOC107407938, LOC107424313, LOC107404800, LOC107410218, LOC107428225, LOC107409414, LOC107416325, LOC107429679, LOC107428385, LOC107422357, LOC107408994, LOC107405743, LOC107420319, LOC107410540, LOC107417386, LOC107408053, LOC107433089, LOC107432627, LOC107405093,
LOC107412678, LOC107403463, TRNAF-GAA, LOC107424509, LOC107433815, LOC107420041, LOC107409086, LOC107409269, LOC107408143, LOC107429081, LOC107424603, LOC107435831, LOC107433203, LOC107406253, LOC107430344, LOC107422581, LOC107423961, LOC107415810, LOC107411789, LOC107412339, LOC107413158, LOC107432091, LOC107409251, LOC107416018, LOC107432079,
LOC107411027, LOC107411465, LOC107427530, LOC107418233, LOC107435200, LOC107407741, LOC107409597, LOC107429766, LOC107425722, LOC107424861, LOC107411966, LOC107419593, LOC107433599, LOC107415268, LOC107432807, LOC107414042, LOC107412116, LOC107425930, LOC107403913, LOC107426998, LOC107408267, LOC107418435, LOC107423280, LOC107424028, LOC107408359,
LOC107423813, TRNAL-UAG, LOC107433146, LOC107408080, LOC107413106, LOC107411581, LOC107410503, LOC107419748, LOC107408866, LOC107408619, LOC107408704, LOC107416166, LOC107407246, LOC107407158, LOC107409589, LOC107408341, LOC107435727, LOC107424696, LOC107409037, LOC107431282, LOC107408645, LOC107403936, LOC107425701, LOC107423009, LOC107413876,
LOC107428612, LOC107410456, LOC107427559, LOC107422118, LOC107421947, LOC107404219, LOC107408061, LOC107406266, LOC107412710, LOC107412708, LOC107433147, LOC107421491, LOC107410176, LOC107408927, LOC107406805, LOC107410895, LOC107412370, LOC107427820, LOC107416517, LOC107426257, LOC107425084, LOC107430800, LOC107408900, LOC107412356, LOC107404235,
LOC107423510, LOC107435585, LOC107409042, LOC107422620, LOC107411768, LOC107411799, LOC107408020, LOC107417535, LOC107407369, LOC107405525, LOC107407649, LOC107415888, LOC107408601, LOC107423223, LOC107431728, LOC107425569, LOC107412621, LOC107417949, LOC107429474, LOC107422335, LOC107403526, LOC107407555, LOC107421013, LOC107407482, LOC107408842,
LOC107435090, LOC107431970, LOC107421353, LOC107424819, LOC107408360, LOC107429820, LOC107409421, LOC107423058, LOC107408227, LOC107413427, LOC107434337, LOC107409677, LOC107420517, LOC107425267, LOC107427506, LOC107415601, LOC107429705, LOC107424375, LOC107416053, LOC107419050, LOC107409209, LOC107404225, LOC107415160, LOC107407149, LOC107432576,
LOC107419258, LOC107408888, LOC107428066, LOC107420976, LOC107420053, LOC107412393, LOC107409515, LOC107421213, LOC107411368, LOC107430403, LOC107407895, LOC107432605, LOC107420631, LOC107433102, LOC107403904, LOC107408685, LOC107414279, LOC107428528, LOC107420609, LOC107433977, LOC107412466, LOC107413669, LOC107418430, LOC107417910, LOC107411272,
LOC107403853, TRNAE-CUC, LOC107425969, LOC107405942, LOC107429754, LOC107424243, LOC107419332, LOC107416276, LOC107405735, LOC107420904, LOC107431121, LOC107412145, LOC107414650, LOC107433779, LOC107419216, LOC107418245, LOC107416681, LOC107431164, LOC107424009, LOC107419792, LOC107407475, LOC107420491, LOC107409145, LOC107420292, LOC107424052,
LOC107432217, LOC107422059, LOC107419309, LOC107428396, LOC107425437, LOC107409594, LOC107435806, LOC107420263, LOC107429584, LOC107435529, LOC107433708, LOC107417308, TRNAV-UAC, LOC107426959, LOC107431031, LOC107430232, LOC107411446, LOC107407318, LOC107409383, LOC107411495, LOC107420216, LOC107416598, LOC107432867, LOC107428901, LOC107417260,
LOC107428453, LOC107403522, LOC107409962, TRNAP-AGG, LOC107408116, LOC107420849, LOC107409543, LOC107421199, LOC107410420, LOC107418536, LOC107423162, LOC107433721, LOC107404558, LOC107406209, LOC107408634, LOC107407972, LOC107423255, LOC107408573, LOC107405225, LOC107409563, LOC107405406, LOC107433613, LOC107406889, LOC107413068, LOC107411560,
LOC107431998, LOC107405787, LOC107427942, LOC107435182, LOC107431989, LOC107408385, LOC107404501, LOC107420957, LOC107426952, LOC107421782, LOC107414489, LOC107407305, LOC107419779, LOC107404980, LOC107423687, LOC107422665, LOC107434447, LOC107433887, LOC107412718, LOC107430974, LOC107423731, LOC107407245, LOC107430445, LOC107432392, LOC107403456,
LOC107423372, LOC107418837, LOC107408569, LOC107405455, LOC107418442, LOC107406230, LOC107410954, LOC107409087, LOC107406171, LOC107416579, LOC107407858, LOC107413003, LOC107409139, LOC107412455, LOC107429477, LOC107408113, LOC107409706, LOC107417341, LOC107427466, LOC107435765, LOC107414996, LOC107424380, LOC107428742, LOC107408390, LOC107407526,
LOC107425678, LOC107409027, LOC107417428, LOC107406091, LOC107428549, LOC107419369, LOC107414578, LOC107427459, LOC107414647, LOC107409664, LOC107410917, LOC107405746, LOC107421982, LOC107430724, LOC107432865, LOC107403354, LOC107423742, LOC107412111, LOC107426833, LOC107432414, LOC107409453, LOC107408944, LOC107414285, LOC107409386, LOC107407617,
LOC107412187, LOC107433847, LOC107408027, LOC107410033, LOC107411720, LOC107435718, LOC107409294, LOC107403382, LOC107411290, LOC107403518, LOC107407086, LOC107426062, LOC107409253, LOC107434561, LOC107424617, LOC107417455, LOC107429559, LOC107408446, LOC107408834, LOC107413301, LOC107417381, LOC107411580, LOC107428414, LOC107405958, LOC107410890,
LOC107419303, LOC107409114, LOC107419933, LOC107425271, LOC107412342, LOC107407919, LOC107417146, LOC107404395, LOC107424480, LOC107406309, LOC107434113, LOC107408171, LOC107419834, LOC107420438, LOC107426068, LOC107415583, LOC107427528, LOC107409311, LOC107408584, LOC107420432, LOC107414215, LOC107425693, LOC107415398, LOC107408971, LOC107409949,
LOC107432297, LOC107419555, LOC107417713, LOC107426980, LOC107409055, LOC107415435, LOC107413314, LOC107424960, LOC107423413, LOC107411112, LOC107408829, LOC107404738, LOC107408396, LOC107413698, LOC107407658, LOC107410504, LOC107406958, LOC107407120, LOC107408985, LOC107410156, LOC107434392, LOC107403987, LOC107408753, LOC107423861, LOC107419867,
LOC107417207, LOC107427566, LOC107430103, LOC107427297, LOC107421894, LOC107425830, LOC107416541, LOC107435156, LOC107415530, LOC107432748, LOC107410267, LOC107409127, LOC107427924, LOC107406753, LOC107435526, LOC107410431, LOC107421759, LOC107423528, LOC107407984, LOC107428395, LOC107414399, LOC107419529, LOC107426650, LOC107407050, LOC107408668,
LOC107422080, LOC107432036, LOC107410063, LOC107407546, LOC107427894, LOC107424086, LOC107423843, LOC107431768, LOC107409231, LOC107414320, LOC107433459, LOC107435683, LOC107435876, LOC107410663, LOC107423966, LOC107410346, LOC107435098, LOC107411592, LOC107407760, LOC107430434, LOC107414229, LOC107422667, LOC107407069, LOC107406934, LOC107406272,
LOC107427561, LOC107412674, LOC107417165, LOC107424304, LOC107429631, LOC107409646, LOC107427622, LOC107415989, LOC107433921, LOC107406227, LOC107411283, LOC107412808, LOC107419567, LOC107403502, LOC107431824, LOC107413176, LOC107408016, LOC107435231, LOC107434659, LOC107409388, LOC107428126, LOC107424379, LOC107430148, LOC107424199, LOC107416898,
LOC107429550, LOC107409304, LOC107418317, LOC107414082, LOC107409610, LOC107407787, LOC107415637, LOC107409273, LOC107408105, LOC107427411, LOC107430179, LOC107404826, LOC107406602, LOC107420774, LOC107433272, LOC107422395, LOC107411177, LOC107419186, LOC107431691, LOC107427953, LOC107406687, LOC107407673, LOC107421896, LOC107414455, LOC107433148,
LOC107407549, LOC107411500, LOC107415966, LOC107433673, LOC107408932, LOC107408410, LOC107409590, LOC107421478, LOC107435272, LOC107433346, LOC107427786, LOC107409725, LOC107405411, LOC107418062, LOC107409260, LOC107431861, LOC107430242, LOC107407580, LOC107426871, LOC107417698, LOC107408260, LOC107420176

Regulon: LOC107417877 targets
